Glycolysis in Oceanobacillus chungangensis

Class: Carbohydrate degradation. Proteins placed by automatic annotation (unreviewed entries).

Sub-pathway: D-glyceraldehyde 3-phosphate and glycerone phosphate from D-glucose
Step 2 of 4: glucose-6-phosphate isomerase (EC 5.3.1.9). Genes: pgi (CWR45_03725, A0A3D8PZF7)
  alpha-D-glucose 6-phosphate = beta-D-fructose 6-phosphate [RHEA:11816]
Step 3 of 4: 6-phosphofructokinase (EC 2.7.1.11). Genes: CWR45_05600 (A0A3D8PY51), pfkA (CWR45_01535, A0A3D8Q2E9)
  beta-D-fructose 6-phosphate + ATP = beta-D-fructose 1,6-bisphosphate + ADP + H(+) [RHEA:16109]

Sub-pathway: D-glyceraldehyde 3-phosphate from glycerone phosphate
Step 1 of 1: triose-phosphate isomerase (EC 5.3.1.1). Genes: tpiA (CWR45_13165, A0A3D8PNJ2)
  D-glyceraldehyde 3-phosphate = dihydroxyacetone phosphate [RHEA:18585]

Sub-pathway: pyruvate from D-glyceraldehyde 3-phosphate
Step 2 of 5: phosphoglycerate kinase (EC 2.7.2.3). Genes: pgk (CWR45_13170, A0A3D8PPA8)
  (2R)-3-phosphoglycerate + ATP = (2R)-3-phospho-glyceroyl phosphate + ADP [RHEA:14801]
Step 3 of 5: phosphoglycerate mutase (2,3-diphosphoglycerate-dependent) (EC 5.4.2.11); phosphoglycerate mutase (2,3-diphosphoglycerate-independent) (EC 5.4.2.12). Genes: gpmI (CWR45_13160, A0A3D8PLS3)
  (2R)-2-phosphoglycerate = (2R)-3-phosphoglycerate [RHEA:15901]
Step 4 of 5: phosphopyruvate hydratase (EC 4.2.1.11). Genes: eno (CWR45_13155, A0A3D8PPW0)
  (2R)-2-phosphoglycerate = phosphoenolpyruvate + H2O [RHEA:10164]
Step 5 of 5: pyruvate kinase (EC 2.7.1.40). Genes: pyk (CWR45_01540, A0A3D8PZZ8)
  pyruvate + ATP = phosphoenolpyruvate + ADP + H(+) [RHEA:18157]
